Pathway: Pentose phosphate pathway - Aeromonas schubertii
KEGG pathway asr00030
Organism: Aeromonas schubertii (Prokaryotes > Bacteria > other Gammaproteobacteria > Aeromonas)
Projected from a reference pathway through KEGG orthologs, so not all of it need apply to this organism.
Only part of this genome's gene assignments is listed here.
Class: Metabolism > Carbohydrate metabolism

[Pentose phosphate pathway, non-oxidative phase, fructose-6P => ribose-5P (module M00007, complete in this genome)]
1) D-Fructose 6-phosphate + D-Glyceraldehyde 3-phosphate <=> D-Erythrose 4-phosphate + D-Xylulose 5-phosphate (R01067, EC 2.2.1.1). Catalysed by transketolase: tkt1 (WL1483_4343).
2) D-Erythrose 4-phosphate + D-Fructose 6-phosphate <=> Sedoheptulose 7-phosphate + D-Glyceraldehyde 3-phosphate. Sedoheptulose 7-phosphate + D-Glyceraldehyde 3-phosphate <=> D-Erythrose 4-phosphate + D-Fructose 6-phosphate (R08575, EC 2.2.1.2). Catalysed by transaldolase: tal (WL1483_1654).
3) Sedoheptulose 7-phosphate + D-Glyceraldehyde 3-phosphate <=> D-Ribose 5-phosphate + D-Xylulose 5-phosphate (R01641, EC 2.2.1.1). Catalysed by transketolase: tkt1.
4) D-Xylulose 5-phosphate <=> D-Ribulose 5-phosphate. D-Ribulose 5-phosphate <=> D-Xylulose 5-phosphate (R01529, EC 5.1.3.1). Catalysed by ribulose-phosphate 3-epimerase: rpe (WL1483_3061).
5) D-Ribulose 5-phosphate <=> D-Ribose 5-phosphate. D-Ribose 5-phosphate <=> D-Ribulose 5-phosphate (R01056, EC 5.3.1.6). Catalysed by ribose 5-phosphate isomerase A: rpiA (WL1483_3256).

[Pentose phosphate pathway (Pentose phosphate cycle) (module M00004, partly present)]
1) beta-D-Glucose 6-phosphate => D-Glucono-1,5-lactone 6-phosphate. Reaction R02736 or R10907.
2) D-Glucono-1,5-lactone 6-phosphate => 6-Phospho-D-gluconate. Reaction R02035.
3) 6-Phospho-D-gluconate => D-Ribulose 5-phosphate. Reaction R01528 or R10221.
4) D-Ribulose 5-phosphate <=> D-Xylulose 5-phosphate. Reaction R01529 (rpe), as in step 4 of module M00007.
5) From the product of step 3: D-Ribulose 5-phosphate <=> D-Ribose 5-phosphate. Reaction R01056 (rpiA), as in step 5 of module M00007.
6) D-Ribose 5-phosphate + D-Xylulose 5-phosphate <=> Sedoheptulose 7-phosphate + D-Glyceraldehyde 3-phosphate. Reaction R01641 (tkt1), as in step 3 of module M00007.
7) Sedoheptulose 7-phosphate + D-Glyceraldehyde 3-phosphate <=> D-Erythrose 4-phosphate + D-Fructose 6-phosphate. Reaction R08575 (tal), as in step 2 of module M00007.
8) D-Erythrose 4-phosphate + D-Xylulose 5-phosphate <=> D-Fructose 6-phosphate + D-Glyceraldehyde 3-phosphate. Reaction R01067 (tkt1), as in step 1 of module M00007.
9) D-Fructose 6-phosphate <=> alpha-D-Glucose 6-phosphate. alpha-D-Glucose 6-phosphate <=> D-Fructose 6-phosphate (R13199, EC 5.3.1.9). Catalysed by glucose-6-phosphate isomerase: pgi (WL1483_1037).
10) alpha-D-Glucose 6-phosphate <=> beta-D-Glucose 6-phosphate (R02739, EC 5.3.1.9). Catalysed by glucose-6-phosphate isomerase: pgi.

[Formaldehyde assimilation, ribulose monophosphate pathway (module M00345, partly present)]
1) D-Ribulose 5-phosphate + Formaldehyde <=> D-arabino-Hex-3-ulose 6-phosphate. Reaction R05338.
2) D-arabino-Hex-3-ulose 6-phosphate <=> D-Fructose 6-phosphate. Reaction R05339.
3) D-Fructose 6-phosphate => D-Fructose 1,6-bisphosphate. ATP + D-Fructose 6-phosphate <=> ADP + D-Fructose 1,6-bisphosphate (R00756, EC 2.7.1.11). Catalysed by 6-phosphofructokinase 1: pfkA (WL1483_3646).
4) D-Fructose 1,6-bisphosphate <=> D-Glyceraldehyde 3-phosphate. D-Fructose 1,6-bisphosphate <=> Glycerone phosphate + D-Glyceraldehyde 3-phosphate (R01068, EC 4.1.2.13). Catalysed by fructose-bisphosphate aldolase, class II: fba (WL1483_4196).

[Entner-Doudoroff pathway, glucose-6P => glyceraldehyde-3P + pyruvate (module M00008, partly present)]
1) beta-D-Glucose 6-phosphate => D-Glucono-1,5-lactone 6-phosphate. Reaction R02736.
2) D-Glucono-1,5-lactone 6-phosphate => 6-Phospho-D-gluconate. Reaction R02035.
3) 6-Phospho-D-gluconate => 2-Dehydro-3-deoxy-6-phospho-D-gluconate. 6-Phospho-D-gluconate <=> 2-Dehydro-3-deoxy-6-phospho-D-gluconate + H2O (R02036, EC 4.2.1.12). Catalysed by phosphogluconate dehydratase: edd (WL1483_2653).
4) 2-Dehydro-3-deoxy-6-phospho-D-gluconate <=> D-Glyceraldehyde 3-phosphate + Pyruvate (R05605, EC 4.1.2.14). Catalysed by 2-dehydro-3-deoxyphosphogluconate aldolase / (4S)-4-hydroxy-2-oxoglutarate aldolase: eda (WL1483_929).

[Further reactions]
* D-Ribose 5-phosphate <=> 5-Phospho-alpha-D-ribose 1-diphosphate. ATP + D-Ribose 5-phosphate <=> AMP + 5-Phospho-alpha-D-ribose 1-diphosphate (R01049, EC 2.7.6.1). Catalysed by ribose-phosphate pyrophosphokinase: prs (WL1483_703).
* D-Fructose 1,6-bisphosphate => D-Fructose 6-phosphate. D-Fructose 1,6-bisphosphate + H2O <=> D-Fructose 6-phosphate + Orthophosphate (R00762, EC 3.1.3.11). Catalysed by fructose-1,6-bisphosphatase II: glpX (WL1483_2657); fructose-1,6-bisphosphatase I: fbp (WL1483_2111).
* alpha-D-Glucose 6-phosphate <=> beta-D-Fructose 6-phosphate (R02740, EC 5.3.1.9). Catalysed by glucose-6-phosphate isomerase: pgi.
* D-Gluconic acid => 6-Phospho-D-gluconate. ATP + D-Gluconic acid <=> ADP + 6-Phospho-D-gluconate (R01737, EC 2.7.1.12). Catalysed by gluconokinase: idnK (WL1483_3878).
* D-Ribose <=> D-Ribose 5-phosphate. ATP + D-Ribose <=> ADP + D-Ribose 5-phosphate (R01051, EC 2.7.1.15). Catalysed by ribokinase: rbsK (WL1483_1391).
* alpha-D-Ribose 1-phosphate <=> D-Ribose 5-phosphate (R01057, EC 5.4.2.2, 5.4.2.7). Catalysed by phosphoglucomutase: pgm (WL1483_1049); phosphopentomutase: deoB (WL1483_22).
* 2-Deoxy-D-ribose 1-phosphate <=> 2-Deoxy-D-ribose 5-phosphate (R02749, EC 5.4.2.7). Catalysed by phosphopentomutase: deoB.
* 2-Deoxy-D-ribose 5-phosphate <=> D-Glyceraldehyde 3-phosphate. 2-Deoxy-D-ribose 5-phosphate <=> D-Glyceraldehyde 3-phosphate + Acetaldehyde (R01066, EC 4.1.2.4). Catalysed by deoxyribose-phosphate aldolase: deoC (WL1483_8).
* Deoxyribose <=> 2-Deoxy-D-ribose 5-phosphate. 2-Deoxy-D-ribose 5-phosphate + ADP <=> Deoxyribose + ATP (R02750, EC 2.7.1.15). Catalysed by ribokinase: rbsK.

[Modules complete in this genome]
* PRPP biosynthesis, ribose-5P => PRPP (M00005)
* Pentose phosphate pathway, non-oxidative phase, fructose-6P => ribose-5P (M00007)
